KBase model GCF_000151105.2: Lipopolysaccharide biosynthesis
Organism: Thermococcus barophilus MP
18 reactions.
The model file names no subsystems; reactions are grouped by the subsystem or pathway that their identifiers have in BiGG, VMH, KEGG or MetaCyc, so a group may be only a fragment of its pathway.

1. (R)-3-Hydroxytetradecanoly-[acyl-carrier-protein]:UDP-N-acetyl-glucosamine 3-O-(3-hydroxytetradecanoyl)transferase (rxn06729_c0), EC 2.3.1.129
   UDP-N-acetylglucosamine + H+ + HMA => UDP-3-O-(beta-hydroxymyristoyl)-N-acetylglucosamine + ACP  (cytosol)
   KEGG R04567

2. UDP-3-O-[(3R)-3-hydroxymyristoyl]-N-acetylglucosamine amidohydrolase (rxn03146_c0), EC 3.5.1.108
   H2O + UDP-3-O-(beta-hydroxymyristoyl)-N-acetylglucosamine => Acetate + UDP-3-O-(beta-hydroxymyristoyl)-D-glucosamine  (cytosol)
   KEGG R04587

3. (3R)-3-hydroxymyristoyl-[acyl-carrier protein]:UDP-3-O-[(3R)-3-hydroxymyristoyl]-alpha-D-glucosamine N-acetyltransferase (rxn06723_c0), EC 2.3.1.191
   UDP-3-O-(beta-hydroxymyristoyl)-D-glucosamine + HMA => UDP-2,3-bis(3-hydroxytetradecanoyl)glucosamine + ACP  (cytosol)
   KEGG R04550

4. UDP-2,3-bis(3-hydroxytetradecanoyl)glucosamine:2,3-bis-(3-hydroxytetradecanoyl)-alpha-D-glucosaminyl-1-phosphate 2,3-bis(3-hydroxytetradecanoyl)-glucosaminyltransferase (rxn03159_c0), EC 2.4.1.182
   UDP-2,3-bis(3-hydroxytetradecanoyl)glucosamine + Lipid X => UDP + Lipid A disaccharide  (cytosol)
   KEGG R04606

5. ATP:2,3,2',3'-tetrakis(3-hydroxytetradecanoyl)-D-glucosaminyl-beta-D-1,6-glucosaminyl-alpha-phosphate 4-O'-phosphotransferase (rxn03181_c0), EC 2.7.1.130
   ATP + Lipid A disaccharide => ADP + H+ + Lipid IV(A)  (cytosol)
   KEGG R04657

6. CMP-3-deoxy-D-manno-oct-2-ulosonate:lipid IVA 3-deoxy-D-manno-oct-2-ulosonate transferase (rxn03182_c0), EC 2.4.99.12
   CMP-KDO + Lipid IV(A) => CMP + H+ + KDO-lipid IV(A)  (cytosol)
   KEGG R04658

7. CMP-3-deoxy-D-manno-oct-2-ulosonate:(KDO)-lipid IVA 3-deoxy-D-manno-oct-2-ulosonate transferase (rxn03439_c0), EC 2.4.99.13
   CMP-KDO + KDO-lipid IV(A) => CMP + H+ + kdo2-lipid iva  (cytosol)
   KEGG R06285

8. Endotoxin Synthesis (lauroyl transferase) (rxn06865_c0), EC 2.3.1.-, 2.3.1.241
   kdo2-lipid iva + Dodecanoyl-ACP => Lauroyl-KDO2-lipid IV(A) + ACP  (cytosol)
   KEGG R05146

9. Endotoxin Synthesis (myristoyl transferase) (rxn06848_c0), EC 2.3.1.-
   Lauroyl-KDO2-lipid IV(A) + Myristoyl-ACP => kdo2-lipid a + ACP  (cytosol)
   KEGG R05075

10. UDP-2,3-bis[(3R)-3-hydroxymyristoyl]-alpha-D-glucosamine 2,3-bis[(3R)-3-hydroxymyristoyl]-beta-D-glucosaminyl 1-phosphate phosphohydrolase (rxn03130_c0), EC 3.6.1.54
   H2O + UDP-2,3-bis(3-hydroxytetradecanoyl)glucosamine => 2 H+ + UMP + Lipid X  (cytosol)
   KEGG R04549

11. D-glycero-beta-D-manno-heptose-7-phosphate aldose-ketose-isomerase (rxn03917_c0), EC 5.3.1.28
   Sedoheptulose7-phosphate => D-Glycero-D-manno-heptose7-phosphate  (cytosol)
   KEGG R09768

12. ATP:D-glycero-beta-D-manno-heptose 7-phosphate 1-phosphotransferase (rxn03918_c0), EC 2.7.1.167
   ATP + D-Glycero-D-manno-heptose7-phosphate => ADP + H+ + D-Glycero-D-manno-heptose1-7-bisphosphate  (cytosol)
   KEGG R05646

13. D-glycero-beta-D-manno-heptose 1,7-bisphosphate 7-phosphohydrolase (rxn03919_c0), EC 3.1.3.82
   H2O + D-Glycero-D-manno-heptose1-7-bisphosphate => Phosphate + D-Glycero-D-manno-heptose1-phosphate  (cytosol)
   KEGG R05647

14. ATP:D-glycero-beta-D-manno-heptose 1-phosphate adenylyltransferase (rxn03916_c0), EC 2.7.7.70
   ATP + D-Glycero-D-manno-heptose1-phosphate => PPi + ADP-D-glycero-D-manno-heptose  (cytosol)
   KEGG R05644

15. ADP-D-glycero-D-manno-heptose 6-epimerase (rxn03511_c0), EC 5.1.3.20
   ADP-D-glycero-D-manno-heptose => ADP-L-glycero-D-manno-heptose  (cytosol)
   KEGG R05176

16. phosphoenolpyruvate:D-arabinose-5-phosphate C-(1-carboxyvinyl)transferase (phosphate-hydrolysing, 2-carboxy-2-oxoethyl-forming) (rxn02331_c0), EC 2.5.1.55, 4.1.2.16
   H2O + Phosphoenolpyruvate + D-Arabinose5-phosphate => Phosphate + 3-Deoxy-D-manno-octulosonate8-phosphate  (cytosol)
   KEGG R03254

17. 3-Deoxy-D-manno-octulosonate-8-phosphate 8-phosphohydrolase (rxn02404_c0), EC 3.1.3.45
   H2O + 3-Deoxy-D-manno-octulosonate8-phosphate => Phosphate + KDO  (cytosol)
   KEGG R03350

18. CTP:3-deoxy-D-manno-octulosonate cytidylyltransferase (rxn02405_c0), EC 2.7.7.38
   CTP + KDO => PPi + H+ + CMP-KDO  (cytosol)
   KEGG R03351